Glycerophospholipid metabolism in Klebsiella oxytoca ERR2221348 (part 2 of 2)
Subsystem of AGORA2 Klebsiella oxytoca ERR2221348, a genome-scale metabolic model of Klebsiella oxytoca ERR2221348, version 2.01. It holds 191 reactions and 33 genes.
Reactions are grouped by the subsystem they have in other AGORA2 strains.

99. anteisoheptadecanoyl-glycerol-3-phosphate O-acyltransferase (G3PATAI17), EC 2.3.1.15
   fa12coa,Anteiso-C17:0 CoA Anteisoheptadecanoyl-CoA + Glycerol 3-phosphate → 1-anteisoheptadecanoyl-sn-glycerol 3-phosphate (14-methyl-hexadecanoyl, anteiso-C17) + CoA  (cytoplasm)
   Genes: ERR2221348.contigs.RAST.CDS.3025 or (ERR2221348.contigs.RAST.CDS.3455 and ERR2221348.contigs.RAST.CDS.2345)

100. anteisoheptadecanoyl-1-acylglycerol-3-phosphate O-acyltransferase (ACOAAGPATAI17), EC 2.3.1.51
   1-anteisoheptadecanoyl-sn-glycerol 3-phosphate (14-methyl-hexadecanoyl, anteiso-C17) + fa12coa,Anteiso-C17:0 CoA Anteisoheptadecanoyl-CoA → CoA + 1,2-dianteisoheptadecanoyl-sn-glycerol 3-phosphate (14-methyl-hexadecanoyl, anteiso-C17)  (cytoplasm)
   Genes: ERR2221348.contigs.RAST.CDS.3482

101. anteisoheptadecanoyl-phosphatidate cytidylyltransferase (DASYNAI17), EC 2.7.7.41
   CTP + H+ + 1,2-dianteisoheptadecanoyl-sn-glycerol 3-phosphate (14-methyl-hexadecanoyl, anteiso-C17) → CDP-1,2-dianteisoheptadecanoylglycerol (14-methyl-hexadecanoyl, anteiso-C17) + Diphosphate  (cytoplasm)
   Genes: ERR2221348.contigs.RAST.CDS.3268

102. anteisoheptadecanoyl-CDPdiacylglycerolsn-glycerol-3-phosphate 3-phosphatidyltransferase (PGSAAI17), EC 2.7.8.5
   CDP-1,2-dianteisoheptadecanoylglycerol (14-methyl-hexadecanoyl, anteiso-C17) + Glycerol 3-phosphate → CMP + H+ + Phosphatidylglycerophosphate (14-methyl-hexadecanoyl, anteiso-C17)  (cytoplasm)
   Genes: ERR2221348.contigs.RAST.CDS.3594

103. anteisoheptadecanoyl-Phosphatidylglycerophosphate phosphohydrolase (PGPPAI17), EC 3.1.3.27
   H2O + Phosphatidylglycerophosphate (14-methyl-hexadecanoyl, anteiso-C17) → Phosphatidylglycerol (14-methyl-hexadecanoyl, anteiso-C17) + phosphate  (cytoplasm)
   Genes: ERR2221348.contigs.RAST.CDS.5004 or ERR2221348.contigs.RAST.CDS.2753

104. anteisoheptadecanoyl-CDPdiacylglycerol-serine O-phosphatidyltransferase (PSSAAI17), EC 2.7.8.8
   CDP-1,2-dianteisoheptadecanoylglycerol (14-methyl-hexadecanoyl, anteiso-C17) + L-serine → CMP + H+ + Phosphatidylserine (14-methyl-hexadecanoyl, anteiso-C17)  (cytoplasm)
   Genes: ERR2221348.contigs.RAST.CDS.2572

105. anteisoheptadecanoyl-phosphatidylserine decarboxylase (PSDAI17), EC 4.1.1.65
   H+ + Phosphatidylserine (14-methyl-hexadecanoyl, anteiso-C17) → CO2 + Phosphatidylethanolamine (14-methyl-hexadecanoyl, anteiso-C17)  (cytoplasm)
   Genes: ERR2221348.contigs.RAST.CDS.2075

106. isotetradecanoyl-glycerol-3-phosphate O-acyltransferase (G3PATI14), EC 2.3.1.15
   Glycerol 3-phosphate + H+ + fa1coa,Iso-C14:0 CoA Isotetradecanoyl-CoA → 1-isotetradecanoyl-sn-glycerol 3-phosphate (12-methyl-tridecanoyl, iso-C14) + CoA  (cytoplasm)
   Genes: ERR2221348.contigs.RAST.CDS.3025 or (ERR2221348.contigs.RAST.CDS.3455 and ERR2221348.contigs.RAST.CDS.2345)

107. isotetradecanoyl-1-acylglycerol-3-phosphate O-acyltransferase (ACOAAGPATI14), EC 2.3.1.51
   1-isotetradecanoyl-sn-glycerol 3-phosphate (12-methyl-tridecanoyl, iso-C14) + fa1coa,Iso-C14:0 CoA Isotetradecanoyl-CoA → CoA + H+ + 1,2-diisotetradecanoyl-sn-glycerol 3-phosphate (12-methyl-tridecanoyl, iso-C14)  (cytoplasm)
   Genes: ERR2221348.contigs.RAST.CDS.3482

108. isotetradecanoyl-phosphatidate cytidylyltransferase (DASYNI14), EC 2.7.7.41
   CTP + H+ + 1,2-diisotetradecanoyl-sn-glycerol 3-phosphate (12-methyl-tridecanoyl, iso-C14) → CDP-1,2-diisotetradecanoylglycerol (12-methyl-tridecanoyl, iso-C14) + Diphosphate  (cytoplasm)
   Genes: ERR2221348.contigs.RAST.CDS.3268

109. isotetradecanoyl-CDPdiacylglycerolsn-glycerol-3-phosphate 3-phosphatidyltransferase (PGSAI14), EC 2.7.8.5
   CDP-1,2-diisotetradecanoylglycerol (12-methyl-tridecanoyl, iso-C14) + Glycerol 3-phosphate → CMP + H+ + Phosphatidylglycerophosphate (12-methyltridecanoyl, iso-C14)  (cytoplasm)
   Genes: ERR2221348.contigs.RAST.CDS.3594

110. isotetradecanoyl-Phosphatidylglycerophosphate phosphohydrolase (PGPPI14), EC 3.1.3.27
   H2O + Phosphatidylglycerophosphate (12-methyltridecanoyl, iso-C14) → Phosphatidylglycerol (12-methyltridecanoyl, iso-C14) + phosphate  (cytoplasm)
   Genes: ERR2221348.contigs.RAST.CDS.5004 or ERR2221348.contigs.RAST.CDS.2753

111. isotetradecanoyl-CDPdiacylglycerol-serine O-phosphatidyltransferase (PSSAI14), EC 2.7.8.8
   CDP-1,2-diisotetradecanoylglycerol (12-methyl-tridecanoyl, iso-C14) + L-serine → CMP + H+ + Phosphatidylserine (12-methyl-tridecanoyl, iso-C14)  (cytoplasm)
   Genes: ERR2221348.contigs.RAST.CDS.2572

112. isotetradecanoyl-phosphatidylserine decarboxylase (PSDI14), EC 4.1.1.65
   H+ + Phosphatidylserine (12-methyl-tridecanoyl, iso-C14) → CO2 + Phosphatidylethanolamine (12-methyl-tridecanoyl, iso-C14)  (cytoplasm)
   Genes: ERR2221348.contigs.RAST.CDS.2075

113. isopentadecanoyl-glycerol-3-phosphate O-acyltransferase (G3PATI15), EC 2.3.1.15
   Glycerol 3-phosphate + H+ + fa3coa,Iso-C15:0 CoA Isopentadecanoyl-CoA → 1-isopentadecanoyl-sn-glycerol 3-phosphate (13-methyl-tetradecanoyl, iso-C15) + CoA  (cytoplasm)
   Genes: ERR2221348.contigs.RAST.CDS.3025 or (ERR2221348.contigs.RAST.CDS.2345 and ERR2221348.contigs.RAST.CDS.3455)

114. isopentadecanoyl-1-acylglycerol-3-phosphate O-acyltransferase (ACOAAGPATI15), EC 2.3.1.51
   1-isopentadecanoyl-sn-glycerol 3-phosphate (13-methyl-tetradecanoyl, iso-C15) + fa3coa,Iso-C15:0 CoA Isopentadecanoyl-CoA → CoA + H+ + 1,2-diisopentadecanoyl-sn-glycerol 3-phosphate (13-methyl-tetradecanoyl, iso-C15)  (cytoplasm)
   Genes: ERR2221348.contigs.RAST.CDS.3482

115. isopentadecanoyl-phosphatidate cytidylyltransferase (DASYNI15), EC 2.7.7.41
   CTP + H+ + 1,2-diisopentadecanoyl-sn-glycerol 3-phosphate (13-methyl-tetradecanoyl, iso-C15) → CDP-1,2-diisopentadecanoylglycerol (13-methyl-tetradecanoyl, iso-C15) + Diphosphate  (cytoplasm)
   Genes: ERR2221348.contigs.RAST.CDS.3268

116. isopentadecanoyl-CDPdiacylglycerolsn-glycerol-3-phosphate 3-phosphatidyltransferase (PGSAI15), EC 2.7.8.5
   CDP-1,2-diisopentadecanoylglycerol (13-methyl-tetradecanoyl, iso-C15) + Glycerol 3-phosphate → CMP + H+ + Phosphatidylglycerophosphate (13-methyltetradecanoyl, iso-C15)  (cytoplasm)
   Genes: ERR2221348.contigs.RAST.CDS.3594

117. isopentadecanoyl-Phosphatidylglycerophosphate phosphohydrolase (PGPPI15), EC 3.1.3.27
   H2O + Phosphatidylglycerophosphate (13-methyltetradecanoyl, iso-C15) → Phosphatidylglycerol (13-methyltetradecanoyl, iso-C15) + phosphate  (cytoplasm)
   Genes: ERR2221348.contigs.RAST.CDS.5004 or ERR2221348.contigs.RAST.CDS.2753

118. isopentadecanoyl-CDPdiacylglycerol-serine O-phosphatidyltransferase (PSSAI15), EC 2.7.8.8
   CDP-1,2-diisopentadecanoylglycerol (13-methyl-tetradecanoyl, iso-C15) + L-serine → CMP + H+ + Phosphatidylserine (13-methyl-tetradecanoyl, iso-C15)  (cytoplasm)
   Genes: ERR2221348.contigs.RAST.CDS.2572

119. isopentadecanoyl-phosphatidylserine decarboxylase (PSDI15), EC 4.1.1.65
   H+ + Phosphatidylserine (13-methyl-tetradecanoyl, iso-C15) → CO2 + Phosphatidylethanolamine (13-methyl-tetradecanoyl, iso-C15)  (cytoplasm)
   Genes: ERR2221348.contigs.RAST.CDS.2075

120. isohexadecanoyl-glycerol-3-phosphate O-acyltransferase (G3PATI16), EC 2.3.1.15
   Glycerol 3-phosphate + H+ + fa6coa,Iso-C16:0 CoA Isohexadecanoyl-CoA → 1-isohexadecanoyl-sn-glycerol 3-phosphate (14-methyl-pentadecanoyl, iso-C16) + CoA  (cytoplasm)
   Genes: ERR2221348.contigs.RAST.CDS.3025 or (ERR2221348.contigs.RAST.CDS.3455 and ERR2221348.contigs.RAST.CDS.2345)

121. isohexadecanoyl-1-acylglycerol-3-phosphate O-acyltransferase (ACOAAGPATI16), EC 2.3.1.51
   1-isohexadecanoyl-sn-glycerol 3-phosphate (14-methyl-pentadecanoyl, iso-C16) + fa6coa,Iso-C16:0 CoA Isohexadecanoyl-CoA → CoA + H+ + 1,2-diisohexadecanoyl-sn-glycerol 3-phosphate (14-methyl-pentadecanoyl, iso-C16)  (cytoplasm)
   Genes: ERR2221348.contigs.RAST.CDS.3482

122. isohexadecanoyl-phosphatidate cytidylyltransferase (DASYNI16), EC 2.7.7.41
   CTP + H+ + 1,2-diisohexadecanoyl-sn-glycerol 3-phosphate (14-methyl-pentadecanoyl, iso-C16) → CDP-1,2-diisohexadecanoylglycerol (14-methyl-pentadecanoyl, iso-C16) + Diphosphate  (cytoplasm)
   Genes: ERR2221348.contigs.RAST.CDS.3268

123. isohexadecanoyl-CDPdiacylglycerolsn-glycerol-3-phosphate 3-phosphatidyltransferase (PGSAI16), EC 2.7.8.5
   CDP-1,2-diisohexadecanoylglycerol (14-methyl-pentadecanoyl, iso-C16) + Glycerol 3-phosphate → CMP + H+ + Phosphatidylglycerophosphate (14-methylpentadecanoyl, iso-C16)  (cytoplasm)
   Genes: ERR2221348.contigs.RAST.CDS.3594

124. isohexadecanoyl-Phosphatidylglycerophosphate phosphohydrolase (PGPPI16), EC 3.1.3.27
   H2O + Phosphatidylglycerophosphate (14-methylpentadecanoyl, iso-C16) → Phosphatidylglycerol (14-methylpentadecanoyl, iso-C16) + phosphate  (cytoplasm)
   Genes: ERR2221348.contigs.RAST.CDS.5004 or ERR2221348.contigs.RAST.CDS.2753

125. isohexadecanoyl-CDPdiacylglycerol-serine O-phosphatidyltransferase (PSSAI16), EC 2.7.8.8
   CDP-1,2-diisohexadecanoylglycerol (14-methyl-pentadecanoyl, iso-C16) + L-serine → CMP + H+ + Phosphatidylserine (14-methyl-pentadecanoyl, iso-C16)  (cytoplasm)
   Genes: ERR2221348.contigs.RAST.CDS.2572

126. isohexadecanoyl-phosphatidylserine decarboxylase (PSDI16), EC 4.1.1.65
   H+ + Phosphatidylserine (14-methyl-pentadecanoyl, iso-C16) → CO2 + Phosphatidylethanolamine (14-methyl-pentadecanoyl, iso-C16)  (cytoplasm)
   Genes: ERR2221348.contigs.RAST.CDS.2075

127. isoheptadecanoyl-glycerol-3-phosphate O-acyltransferase (G3PATI17), EC 2.3.1.15
   Glycerol 3-phosphate + fa11coa, Iso-C17:0 CoA Isoheptadecanoyl-CoA → 1-isoheptadecanoyl-sn-glycerol 3-phosphate (15-methyl-hexadecanoyl, iso-C17) + CoA  (cytoplasm)
   Genes: ERR2221348.contigs.RAST.CDS.3025 or (ERR2221348.contigs.RAST.CDS.3455 and ERR2221348.contigs.RAST.CDS.2345)

128. isoheptadecanoyl-1-acylglycerol-3-phosphate O-acyltransferase (ACOAAGPATI17), EC 2.3.1.51
   1-isoheptadecanoyl-sn-glycerol 3-phosphate (15-methyl-hexadecanoyl, iso-C17) + fa11coa, Iso-C17:0 CoA Isoheptadecanoyl-CoA → CoA + 1,2-diisoheptadecanoyl-sn-glycerol 3-phosphate (15-methyl-hexadecanoyl, iso-C17)  (cytoplasm)
   Genes: ERR2221348.contigs.RAST.CDS.3482

129. isoheptadecanoyl-phosphatidate cytidylyltransferase (DASYNI17), EC 2.7.7.41
   CTP + H+ + 1,2-diisoheptadecanoyl-sn-glycerol 3-phosphate (15-methyl-hexadecanoyl, iso-C17) → CDP-1,2-diisoheptadecanoylglycerol (15-methyl-hexadecanoyl, iso-C17) + Diphosphate  (cytoplasm)
   Genes: ERR2221348.contigs.RAST.CDS.3268

130. isoheptadecanoyl-CDPdiacylglycerolsn-glycerol-3-phosphate 3-phosphatidyltransferase (PGSAI17), EC 2.7.8.5
   CDP-1,2-diisoheptadecanoylglycerol (15-methyl-hexadecanoyl, iso-C17) + Glycerol 3-phosphate → CMP + H+ + Phosphatidylglycerophosphate (15-methyl-hexadecanoyl, iso-C17)  (cytoplasm)
   Genes: ERR2221348.contigs.RAST.CDS.3594

131. isoheptadecanoyl-Phosphatidylglycerophosphate phosphohydrolase (PGPPI17), EC 3.1.3.27
   H2O + Phosphatidylglycerophosphate (15-methyl-hexadecanoyl, iso-C17) → Phosphatidylglycerol (15-methyl-hexadecanoyl, iso-C17) + phosphate  (cytoplasm)
   Genes: ERR2221348.contigs.RAST.CDS.5004 or ERR2221348.contigs.RAST.CDS.2753

132. isoheptadecanoyl-CDPdiacylglycerol-serine O-phosphatidyltransferase (PSSAI17), EC 2.7.8.8
   CDP-1,2-diisoheptadecanoylglycerol (15-methyl-hexadecanoyl, iso-C17) + L-serine → CMP + H+ + Phosphatidylserine (15-methyl-hexadecanoyl, iso-C17)  (cytoplasm)
   Genes: ERR2221348.contigs.RAST.CDS.2572

133. isoheptadecanoyl-phosphatidylserine decarboxylase (PSDI17), EC 4.1.1.65
   H+ + Phosphatidylserine (15-methyl-hexadecanoyl, iso-C17) → CO2 + Phosphatidylethanolamine (15-methyl-hexadecanoyl, iso-C17)  (cytoplasm)
   Genes: ERR2221348.contigs.RAST.CDS.2075

134. glycerol-3-phosphate dehydrogenase (NADP) (G3PD2), EC 1.1.1.94
   Glycerol 3-phosphate + NADP+ → Dihydroxyacetone phosphate + H+ + NADPH  (cytoplasm)
   Genes: ERR2221348.contigs.RAST.CDS.1782

135. glycerol-3-phosphate dehydrogenase (ubiquinone-8) (G3PD5), EC 1.1.99.5
   Glycerol 3-phosphate + Ubiquinone-8 → Dihydroxyacetone phosphate + Ubiquinol-8  (cytoplasm)
   Genes: ERR2221348.contigs.RAST.CDS.1620 or (ERR2221348.contigs.RAST.CDS.5361 and ERR2221348.contigs.RAST.CDS.5362)

136. glycerol-3-phosphate dehydrogenase (menaquinone-8) (G3PD6), EC 1.1.99.5
   Glycerol 3-phosphate + Menaquinone 8 → Dihydroxyacetone phosphate + Menaquinol 8  (cytoplasm)
   Genes: ERR2221348.contigs.RAST.CDS.1620 or (ERR2221348.contigs.RAST.CDS.5361 and ERR2221348.contigs.RAST.CDS.5362)

137. glycerol-3-phosphate dehydrogenase (demethylmenaquinone-8) (G3PD7), EC 1.1.99.5
   2-Demethylmenaquinone 8 + Glycerol 3-phosphate → 2-Demethylmenaquinol 8 + Dihydroxyacetone phosphate  (cytoplasm)
   Genes: ERR2221348.contigs.RAST.CDS.1620 or (ERR2221348.contigs.RAST.CDS.5361 and ERR2221348.contigs.RAST.CDS.5362)

138. glycerol 3 phosphate dehydrogenase FAD irreversible (G3PD8i)
   FAD + Glycerol 3-phosphate → Dihydroxyacetone phosphate + FADH2  (cytoplasm)
   Genes: ERR2221348.contigs.RAST.CDS.5361 or ERR2221348.contigs.RAST.CDS.1620 or ERR2221348.contigs.RAST.CDS.5362

139. Phosphatidylserine syntase (n-C14:0) (PSSA140), EC 2.7.8.8
   CDP-1,2-ditetradecanoylglycerol + L-serine → CMP + H+ + phosphatidylserine (ditetradecanoyl, n-C14:0)  (cytoplasm)
   Genes: ERR2221348.contigs.RAST.CDS.2572

140. Phosphatidylserine decarboxylase (n-C14:0) (PSD140), EC 4.1.1.65
   H+ + phosphatidylserine (ditetradecanoyl, n-C14:0) → CO2 + phosphatidylethanolamine (ditetradecanoyl, n-C14:0)  (cytoplasm)
   Genes: ERR2221348.contigs.RAST.CDS.2075

141. diacylglycerol kinase (n-C12:0) (DAGK120), EC 2.7.1.107
   1,2-Diacyl-sn-glycerol (didodecanoyl, n-C12:0) + ATP → ADP + H+ + 1,2-didodecanoyl-sn-glycerol 3-phosphate  (cytoplasm)
   Genes: ERR2221348.contigs.RAST.CDS.3026

142. diacylglycerol kinase (n-C14:0) (DAGK140), EC 2.7.1.107
   1,2-Diacyl-sn-glycerol (ditetradecanoyl, n-C14:0) + ATP → ADP + H+ + 1,2-ditetradecanoyl-sn-glycerol 3-phosphate  (cytoplasm)
   Genes: ERR2221348.contigs.RAST.CDS.3026

143. diacylglycerol kinase (n-C14:1) (DAGK141), EC 2.7.1.107
   1,2-Diacyl-sn-glycerol (ditetradec-7-enoyl, n-C14:1) + ATP → ADP + H+ + 1,2-ditetradec-7-enoyl-sn-glycerol 3-phosphate  (cytoplasm)
   Genes: ERR2221348.contigs.RAST.CDS.3026

144. diacylglycerol kinase (n-C16:0) (DAGK160), EC 2.7.1.107
   1,2-Diacyl-sn-glycerol (dihexadecanoyl, n-C16:0) + ATP → ADP + H+ + 1,2-dihexadecanoyl-sn-glycerol 3-phosphate  (cytoplasm)
   Genes: ERR2221348.contigs.RAST.CDS.3026

145. diacylglycerol kinase (n-C16:1) (DAGK161), EC 2.7.1.107
   1,2-Diacyl-sn-glycerol (dihexadec-9-enoyl, n-C16:1) + ATP → ADP + H+ + 1,2-dihexadec-9-enoyl-sn-glycerol 3-phosphate  (cytoplasm)
   Genes: ERR2221348.contigs.RAST.CDS.3026

146. diacylglycerol kinase (n-C18:0) (DAGK180), EC 2.7.1.107
   1,2-Diacyl-sn-glycerol (dioctadecanoyl, n-C18:0) + ATP → ADP + H+ + 1,2-dioctadecanoyl-sn-glycerol 3-phosphate  (cytoplasm)
   Genes: ERR2221348.contigs.RAST.CDS.3026

147. diacylglycerol kinase (n-C18:1) (DAGK181), EC 2.7.1.107
   1,2-Diacyl-sn-glycerol (dioctadec-11-enoyl, n-C18:1) + ATP → ADP + H+ + 1,2-dioctadec-11-enoyl-sn-glycerol 3-phosphate  (cytoplasm)
   Genes: ERR2221348.contigs.RAST.CDS.3026

148. Glycerophosphodiester Phosphodiesterase (Glycerophosphocholine) (GPDDA1), EC 3.1.4.2, 3.1.4.46
   sn-Glycero-3-phosphocholine + H2O → Choline + Glycerol 3-phosphate + H+  (cytoplasm)
   Genes: ERR2221348.contigs.RAST.CDS.422 or ERR2221348.contigs.RAST.CDS.1603 or ERR2221348.contigs.RAST.CDS.5364

149. anteisoheptadecanoyl-Diacylglycerol kinase (IAHDGK), EC 2.7.1.107
   1,2-Dianteisoheptadecanoyl-sn-glycerol + ATP → ADP + H+ + 1,2-dianteisoheptadecanoyl-sn-glycerol 3-phosphate (14-methyl-hexadecanoyl, anteiso-C17)  (cytoplasm)
   Genes: ERR2221348.contigs.RAST.CDS.3026

150. anteisopentadecanoyl-Diacylglycerol kinase (IAPDGK), EC 2.7.1.107
   1,2-Dianteisopentadecanoyl-sn-glycerol + ATP → ADP + H+ + 1,2-dianteisopentadecanoyl-sn-glycerol 3-phosphate (12-methyl-tetradecanoyl, anteiso-C15)  (cytoplasm)
   Genes: ERR2221348.contigs.RAST.CDS.3026

151. isoheptadecanoyl-Diacylglycerol kinase (IHDGK), EC 2.7.1.107
   1,2-Diisoheptadecanoyl-sn-glycerol + ATP → ADP + H+ + 1,2-diisoheptadecanoyl-sn-glycerol 3-phosphate (15-methyl-hexadecanoyl, iso-C17)  (cytoplasm)
   Genes: ERR2221348.contigs.RAST.CDS.3026

152. isohexadecanoyl-Diacylglycerol kinase (IHXDGK), EC 2.7.1.107
   1,2-Diisohexadecanoyl-sn-glycerol + ATP → ADP + H+ + 1,2-diisohexadecanoyl-sn-glycerol 3-phosphate (14-methyl-pentadecanoyl, iso-C16)  (cytoplasm)
   Genes: ERR2221348.contigs.RAST.CDS.3026

153. isopentadecanoyl-Diacylglycerol kinase (IPDGK), EC 2.7.1.107
   1,2-Diisopentadecanoyl-sn-glycerol + ATP → ADP + H+ + 1,2-diisopentadecanoyl-sn-glycerol 3-phosphate (13-methyl-tetradecanoyl, iso-C15)  (cytoplasm)
   Genes: ERR2221348.contigs.RAST.CDS.3026

154. isotetradecanoyl-Diacylglycerol kinase (ITDGK), EC 2.7.1.107
   1,2-Diisotetradecanoyl-sn-glycerol + ATP → ADP + H+ + 1,2-diisotetradecanoyl-sn-glycerol 3-phosphate (12-methyl-tridecanoyl, iso-C14)  (cytoplasm)
   Genes: ERR2221348.contigs.RAST.CDS.3026

155. Lysophospholipase L1 (2-acylglycerophosphoethanolamine, n-C12:0) (LPLIPAL1E120), EC 3.1.1.5
   1-Acyl-sn-glycero-3-phosphoethanolamine (n-C12:0) + H2O → laurate + sn-Glycero-3-phosphoethanolamine + H+  (cytoplasm)
   Genes: ERR2221348.contigs.RAST.CDS.1101

156. Glycerophosphodiester phosphodiesterase (Glycerophosphoethanolamine) (GPDDA2), EC 3.1.4.46
   sn-Glycero-3-phosphoethanolamine + H2O → Ethanolamine + Glycerol 3-phosphate + H+  (cytoplasm)
   Genes: ERR2221348.contigs.RAST.CDS.1603 or ERR2221348.contigs.RAST.CDS.422 or ERR2221348.contigs.RAST.CDS.5364

157. Lysophospholipase L1 (2-acylglycerophosphoethanolamine, n-C14:0) (LPLIPAL1E140), EC 3.1.1.5
   1-Acyl-sn-glycero-3-phosphoethanolamine (n-C14:0) + H2O → sn-Glycero-3-phosphoethanolamine + H+ + tetradecanoate (n-C14:0)  (cytoplasm)
   Genes: ERR2221348.contigs.RAST.CDS.1101

158. Lysophospholipase L1 (2-acylglycerophosphoethanolamine, n-C14:1) (LPLIPAL1E141), EC 3.1.1.5
   1-Acyl-sn-glycero-3-phosphoethanolamine (n-C14:1) + H2O → sn-Glycero-3-phosphoethanolamine + H+ + tetradecenoate (n-C14:1)  (cytoplasm)
   Genes: ERR2221348.contigs.RAST.CDS.1101

159. Lysophospholipase L1 (2-acylglycerophosphoethanolamine, n-C16:0) (LPLIPAL1E160), EC 3.1.1.5
   1-Acyl-sn-glycero-3-phosphoethanolamine (n-C16:0) + H2O → sn-Glycero-3-phosphoethanolamine + H+ + Hexadecanoate (n-C16:0)  (cytoplasm)
   Genes: ERR2221348.contigs.RAST.CDS.1101

160. Lysophospholipase L1 (2-acylglycerophosphoethanolamine, n-C16:1) (LPLIPAL1E161), EC 3.1.1.5
   1-Acyl-sn-glycero-3-phosphoethanolamine (n-C16:1) + H2O → sn-Glycero-3-phosphoethanolamine + H+ + Hexadecenoate (n-C16:1)  (cytoplasm)
   Genes: ERR2221348.contigs.RAST.CDS.1101

161. Lysophospholipase L1 (2-acylglycerophosphoethanolamine, n-C18:0) (LPLIPAL1E180), EC 3.1.1.5
   1-Acyl-sn-glycero-3-phosphoethanolamine (n-C18:0) + H2O → sn-Glycero-3-phosphoethanolamine + H+ + octadecanoate (n-C18:0)  (cytoplasm)
   Genes: ERR2221348.contigs.RAST.CDS.1101

162. Lysophospholipase L1 (2-acylglycerophosphoethanolamine, n-C18:1) (LPLIPAL1E181), EC 3.1.1.5
   1-Acyl-sn-glycero-3-phosphoethanolamine (n-C18:1) + H2O → sn-Glycero-3-phosphoethanolamine + H+ + octadecenoate (n-C18:1)  (cytoplasm)
   Genes: ERR2221348.contigs.RAST.CDS.1101

163. Lysophospholipase L1 (2-acylglycerophosphoglycerol, n-C12:0) (LPLIPAL1G120), EC 3.1.1.5
   1-Acyl-sn-glycero-3-phosphoglycerol (n-C12:0) + H2O → laurate + Glycerophosphoglycerol + H+  (cytoplasm)
   Genes: ERR2221348.contigs.RAST.CDS.1101

164. Glycerophosphodiester phosphodiesterase (Glycerophosphoglycerol) (GPDDA4), EC 3.1.4.46
   Glycerophosphoglycerol + H2O → Glycerol 3-phosphate + Glycerol + H+  (cytoplasm)
   Genes: ERR2221348.contigs.RAST.CDS.1603 or ERR2221348.contigs.RAST.CDS.422 or ERR2221348.contigs.RAST.CDS.5364

165. Lysophospholipase L1 (2-acylglycerophosphoglycerol, n-C14:0) (LPLIPAL1G140), EC 3.1.1.5
   1-Acyl-sn-glycero-3-phosphoglycerol (n-C14:0) + H2O → Glycerophosphoglycerol + H+ + tetradecanoate (n-C14:0)  (cytoplasm)
   Genes: ERR2221348.contigs.RAST.CDS.1101

166. Lysophospholipase L1 (2-acylglycerophosphoglycerol, n-C14:1) (LPLIPAL1G141), EC 3.1.1.5
   1-Acyl-sn-glycero-3-phosphoglycerol (n-C14:1) + H2O → Glycerophosphoglycerol + H+ + tetradecenoate (n-C14:1)  (cytoplasm)
   Genes: ERR2221348.contigs.RAST.CDS.1101

167. Lysophospholipase L1 (2-acylglycerophosphoglycerol, n-C16:0) (LPLIPAL1G160), EC 3.1.1.5
   1-Acyl-sn-glycero-3-phosphoglycerol (n-C16:0) + H2O → Glycerophosphoglycerol + H+ + Hexadecanoate (n-C16:0)  (cytoplasm)
   Genes: ERR2221348.contigs.RAST.CDS.1101

168. Lysophospholipase L1 (2-acylglycerophosphoglycerol, n-C16:1) (LPLIPAL1G161), EC 3.1.1.5
   1-Acyl-sn-glycero-3-phosphoglycerol (n-C16:1) + H2O → Glycerophosphoglycerol + H+ + Hexadecenoate (n-C16:1)  (cytoplasm)
   Genes: ERR2221348.contigs.RAST.CDS.1101

169. Lysophospholipase L1 (2-acylglycerophosphoglycerol, n-C18:0) (LPLIPAL1G180), EC 3.1.1.5
   1-Acyl-sn-glycero-3-phosphoglycerol (n-C18:0) + H2O → Glycerophosphoglycerol + H+ + octadecanoate (n-C18:0)  (cytoplasm)
   Genes: ERR2221348.contigs.RAST.CDS.1101

170. Lysophospholipase L1 (2-acylglycerophosphoglycerol, n-C18:1) (LPLIPAL1G181), EC 3.1.1.5
   1-Acyl-sn-glycero-3-phosphoglycerol (n-C18:1) + H2O → Glycerophosphoglycerol + H+ + octadecenoate (n-C18:1)  (cytoplasm)
   Genes: ERR2221348.contigs.RAST.CDS.1101

171. Lysophospholipase L2 (2-acylglycerophosphotidate, n-C12:0) (LPLIPAL2A120), EC 3.1.1.5
   2-dodecanoyl-sn-glycerol 3-phosphate + H2O → laurate + Glycerol 3-phosphate + 2 H+  (cytoplasm)
   Genes: ERR2221348.contigs.RAST.CDS.1101

172. Lysophospholipase L2 (2-acylglycerophosphotidate, n-C14:0) (LPLIPAL2A140), EC 3.1.1.5
   2-tetradecanoyl-sn-glycerol 3-phosphate + H2O → Glycerol 3-phosphate + 2 H+ + tetradecanoate (n-C14:0)  (cytoplasm)
   Genes: ERR2221348.contigs.RAST.CDS.1101

173. Lysophospholipase L2 (2-acylglycerophosphotidate, n-C14:1) (LPLIPAL2A141), EC 3.1.1.5
   2-tetradec-7-enoyl-sn-glycerol 3-phosphate + H2O → Glycerol 3-phosphate + 2 H+ + tetradecenoate (n-C14:1)  (cytoplasm)
   Genes: ERR2221348.contigs.RAST.CDS.1101

174. Lysophospholipase L2 (2-acylglycerophosphotidate, n-C16:0) (LPLIPAL2A160), EC 3.1.1.5
   2-hexadecanoyl-sn-glycerol 3-phosphate + H2O → Glycerol 3-phosphate + 2 H+ + Hexadecanoate (n-C16:0)  (cytoplasm)
   Genes: ERR2221348.contigs.RAST.CDS.1101

175. Lysophospholipase L2 (2-acylglycerophosphotidate, n-C16:1) (LPLIPAL2A161), EC 3.1.1.5
   2-hexadec-9-enoyl-sn-glycerol 3-phosphate + H2O → Glycerol 3-phosphate + 2 H+ + Hexadecenoate (n-C16:1)  (cytoplasm)
   Genes: ERR2221348.contigs.RAST.CDS.1101

176. Lysophospholipase L2 (2-acylglycerophosphotidate, n-C18:0) (LPLIPAL2A180), EC 3.1.1.5
   2-octadecanoyl-sn-glycerol 3-phosphate + H2O → Glycerol 3-phosphate + 2 H+ + octadecanoate (n-C18:0)  (cytoplasm)
   Genes: ERR2221348.contigs.RAST.CDS.1101

177. Lysophospholipase L2 (2-acylglycerophosphotidate, n-C18:1) (LPLIPAL2A181), EC 3.1.1.5
   2-octadec-11-enoyl-sn-glycerol 3-phosphate + H2O → Glycerol 3-phosphate + 2 H+ + octadecenoate (n-C18:1)  (cytoplasm)
   Genes: ERR2221348.contigs.RAST.CDS.1101

178. Lysophospholipase L2 (2-acylglycerophosphoethanolamine, n-C12:0) (LPLIPAL2E120), EC 3.1.1.5
   2-Acyl-sn-glycero-3-phosphoethanolamine (n-C12:0) + H2O → laurate + sn-Glycero-3-phosphoethanolamine + H+  (cytoplasm)
   Genes: ERR2221348.contigs.RAST.CDS.1101

179. Lysophospholipase L2 (2-acylglycerophosphoethanolamine, n-C14:0) (LPLIPAL2E140), EC 3.1.1.5
   2-Acyl-sn-glycero-3-phosphoethanolamine (n-C14:0) + H2O → sn-Glycero-3-phosphoethanolamine + H+ + tetradecanoate (n-C14:0)  (cytoplasm)
   Genes: ERR2221348.contigs.RAST.CDS.1101

180. Lysophospholipase L2 (2-acylglycerophosphoethanolamine, n-C14:1) (LPLIPAL2E141), EC 3.1.1.5
   2-Acyl-sn-glycero-3-phosphoethanolamine (n-C14:1) + H2O → sn-Glycero-3-phosphoethanolamine + H+ + tetradecenoate (n-C14:1)  (cytoplasm)
   Genes: ERR2221348.contigs.RAST.CDS.1101

181. Lysophospholipase L2 (2-acylglycerophosphoethanolamine, n-C16:0) (LPLIPAL2E160), EC 3.1.1.5
   2-Acyl-sn-glycero-3-phosphoethanolamine (n-C16:0) + H2O → sn-Glycero-3-phosphoethanolamine + H+ + Hexadecanoate (n-C16:0)  (cytoplasm)
   Genes: ERR2221348.contigs.RAST.CDS.1101

182. Lysophospholipase L2 (2-acylglycerophosphoethanolamine, n-C16:1) (LPLIPAL2E161), EC 3.1.1.5
   2-Acyl-sn-glycero-3-phosphoethanolamine (n-C16:1) + H2O → sn-Glycero-3-phosphoethanolamine + H+ + Hexadecenoate (n-C16:1)  (cytoplasm)
   Genes: ERR2221348.contigs.RAST.CDS.1101

183. Lysophospholipase L2 (2-acylglycerophosphoethanolamine, n-C18:0) (LPLIPAL2E180), EC 3.1.1.5
   2-Acyl-sn-glycero-3-phosphoethanolamine (n-C18:0) + H2O → sn-Glycero-3-phosphoethanolamine + H+ + octadecanoate (n-C18:0)  (cytoplasm)
   Genes: ERR2221348.contigs.RAST.CDS.1101

184. Lysophospholipase L2 (2-acylglycerophosphoethanolamine, n-C18:1) (LPLIPAL2E181), EC 3.1.1.5
   2-Acyl-sn-glycero-3-phosphoethanolamine (n-C18:1) + H2O → sn-Glycero-3-phosphoethanolamine + H+ + octadecenoate (n-C18:1)  (cytoplasm)
   Genes: ERR2221348.contigs.RAST.CDS.1101

185. Lysophospholipase L2 (2-acylglycerophosphoglycerol, n-C12:0) (LPLIPAL2G120), EC 3.1.1.5
   2-Acyl-sn-glycero-3-phosphoglycerol (n-C12:0) + H2O → laurate + Glycerophosphoglycerol + H+  (cytoplasm)
   Genes: ERR2221348.contigs.RAST.CDS.1101

186. Lysophospholipase L2 (2-acylglycerophosphoglycerol, n-C14:0) (LPLIPAL2G140), EC 3.1.1.5
   2-Acyl-sn-glycero-3-phosphoglycerol (n-C14:0) + H2O → Glycerophosphoglycerol + H+ + tetradecanoate (n-C14:0)  (cytoplasm)
   Genes: ERR2221348.contigs.RAST.CDS.1101

187. Lysophospholipase L2 (2-acylglycerophosphoglycerol, n-C14:1) (LPLIPAL2G141), EC 3.1.1.5
   2-Acyl-sn-glycero-3-phosphoglycerol (n-C14:1) + H2O → Glycerophosphoglycerol + H+ + tetradecenoate (n-C14:1)  (cytoplasm)
   Genes: ERR2221348.contigs.RAST.CDS.1101

188. Lysophospholipase L2 (2-acylglycerophosphoglycerol, n-C16:0) (LPLIPAL2G160), EC 3.1.1.5
   2-Acyl-sn-glycero-3-phosphoglycerol (n-C16:0) + H2O → Glycerophosphoglycerol + H+ + Hexadecanoate (n-C16:0)  (cytoplasm)
   Genes: ERR2221348.contigs.RAST.CDS.1101

189. Lysophospholipase L2 (2-acylglycerophosphoglycerol, n-C16:1) (LPLIPAL2G161), EC 3.1.1.5
   2-Acyl-sn-glycero-3-phosphoglycerol (n-C16:1) + H2O → Glycerophosphoglycerol + H+ + Hexadecenoate (n-C16:1)  (cytoplasm)
   Genes: ERR2221348.contigs.RAST.CDS.1101

190. Lysophospholipase L2 (2-acylglycerophosphoglycerol, n-C18:0) (LPLIPAL2G180), EC 3.1.1.5
   2-Acyl-sn-glycero-3-phosphoglycerol (n-C18:0) + H2O → Glycerophosphoglycerol + H+ + octadecanoate (n-C18:0)  (cytoplasm)
   Genes: ERR2221348.contigs.RAST.CDS.1101

191. Lysophospholipase L2 (2-acylglycerophosphoglycerol, n-C18:1) (LPLIPAL2G181), EC 3.1.1.5
   2-Acyl-sn-glycero-3-phosphoglycerol (n-C18:1) + H2O → Glycerophosphoglycerol + H+ + octadecenoate (n-C18:1)  (cytoplasm)
   Genes: ERR2221348.contigs.RAST.CDS.1101